Tetrahydrofolate biosynthesis in Anaerocolumna cellulosilytica

Class: Cofactor biosynthesis. Proteins placed by automatic annotation (unreviewed entries).

Sub-pathway: 5,6,7,8-tetrahydrofolate from 7,8-dihydrofolate
Step 1 of 1: dihydrofolate reductase (EC 1.5.1.3). Genes: acsn021_21150 (A0A6S6QXU4), acsn021_34700 (A0A6S6RAM7)
  (6S)-5,6,7,8-tetrahydrofolate + NADP(+) = 7,8-dihydrofolate + NADPH + H(+) [RHEA:15009]
